Propanoyl-CoA degradation in Centropus bengalensis

Class: Metabolic intermediate metabolism. Proteins placed by automatic annotation (unreviewed entries).

Sub-pathway: succinyl-CoA from propanoyl-CoA
Step 1 of 3: propionyl-CoA carboxylase (EC 6.4.1.3). Genes: Pcca (CENBEN_R09252, A0A852LR63)
  propanoyl-CoA + hydrogencarbonate + ATP = (S)-methylmalonyl-CoA + ADP + phosphate + H(+) [RHEA:23720]
  butanoyl-CoA + hydrogencarbonate + ATP = (2S)-ethylmalonyl-CoA + ADP + phosphate + H(+) [RHEA:59520]
